Non-phosphorylated Entner-Doudoroff pathway in Salipiger abyssi JLT2014

Genome GCF_001975705.1 (Alphaproteobacteria); 9 of 11 orthologous groups present.

- Gdh, Glucose 1-dehydrogenase (COG1063; EC 1.1.1.47): Ga0080574_RS00995 (WP_076694280.1, 345 aa), Ga0080574_RS02465 (WP_076694989.1, 347 aa), Ga0080574_RS13445 (WP_076700004.1, 393 aa), Ga0080574_RS16660 (WP_076702290.1, 359 aa), Ga0080574_RS22810 (WP_076705048.1, 346 aa)
  (1) D-glucose + NADP(+) = D-glucono-1,5-lactone + NADPH + H(+). (2) D-glucose + NAD(+) = D-glucono-1,5-lactone + NADH + H(+)
- Gld, Glucose 1-dehydrogenase (COG2303; EC 1.1.5.9): Ga0080574_RS00270 (WP_076693994.1, 532 aa), Ga0080574_RS02285 (WP_076694909.1, 535 aa), Ga0080574_RS05795 (WP_076695994.1, 514 aa), Ga0080574_RS10975 (WP_076698724.1, 521 aa), Ga0080574_RS16145 (WP_076701933.1, 526 aa), Ga0080574_RS18020 (WP_076702911.1, 552 aa), Ga0080574_RS24800 (WP_237219434.1, 537 aa)
  a quinone + D-glucose = D-glucono-1,5-lactone + a quinol
- Gnl, Gluconolactonase (COG3386; EC 3.1.1.17): Ga0080574_RS01585 (WP_076694592.1, 709 aa), Ga0080574_RS02295 (WP_076694913.1, 313 aa), Ga0080574_RS24640 (WP_076706191.1, 366 aa), Ga0080574_RS24645 (WP_076706192.1, 705 aa)
  D-glucono-1,5-lactone + H2O = D-gluconate + H(+)
- GntF, Gluconate kinase (COG1070; EC 2.7.1.12): Ga0080574_RS00990 (WP_076694278.1, 483 aa)
  D-gluconate + ATP = 6-phospho-D-gluconate + ADP + H(+)
- Gad, Gluconate dehydratase (COG4948; EC 4.2.1.39): Ga0080574_RS13395 (WP_076699977.1, 321 aa), Ga0080574_RS14975 (WP_076701062.1, 385 aa), Ga0080574_RS18610 (WP_083716889.1, 401 aa)
  D-gluconate = 2-dehydro-3-deoxy-D-gluconate + H2O
- CutA, Glyceraldehyde dehydrogenase large chain (COG1529; EC 1.2.99.8): Ga0080574_RS01170 (WP_076694347.1, 762 aa), Ga0080574_RS01850 (WP_076694726.1, 729 aa), Ga0080574_RS06670 (WP_076696321.1, 763 aa), Ga0080574_RS09700 (WP_083716804.1, 726 aa), Ga0080574_RS09730 (WP_076698026.1, 772 aa), Ga0080574_RS09825 (WP_076698066.1, 246 aa), Ga0080574_RS16510 (WP_076702194.1, 798 aa), Ga0080574_RS18635 (WP_076703157.1, 975 aa), Ga0080574_RS19525 (WP_076703469.1, 786 aa), Ga0080574_RS23245 (WP_076705243.1, 903 aa), Ga0080574_RS24730 (WP_198039867.1, 943 aa), Ga0080574_RS25060 (WP_076706267.1, 781 aa)
  D-glyceraldehyde + A + H2O = (R)-glycerate + AH2 + H(+)
- CutB, Glyceraldehyde dehydrogenase medium chain (COG1319; EC 1.2.99.8): Ga0080574_RS01175 (WP_076694349.1, 287 aa), Ga0080574_RS16500 (WP_076702190.1, 288 aa), Ga0080574_RS18640 (WP_076703159.1, 276 aa), Ga0080574_RS19530 (WP_076703470.1, 261 aa), Ga0080574_RS23250 (WP_237219307.1, 243 aa), Ga0080574_RS24840 (WP_076706285.1, 270 aa)
  D-glyceraldehyde + A + H2O = (R)-glycerate + AH2 + H(+)
- CutC, Glyceraldehyde dehydrogenase small chain (COG2080; EC 1.2.99.8): Ga0080574_RS01165 (WP_237219231.1, 159 aa), Ga0080574_RS01845 (WP_076694723.1, 148 aa), Ga0080574_RS09705 (WP_076698016.1, 150 aa), Ga0080574_RS09735 (WP_076698029.1, 154 aa), Ga0080574_RS16505 (WP_198039736.1, 165 aa), Ga0080574_RS18645 (WP_076703161.1, 168 aa), Ga0080574_RS19520 (WP_076703468.1, 161 aa), Ga0080574_RS23245 (WP_076705243.1, 903 aa), Ga0080574_RS24725 (WP_076706206.1, 171 aa), Ga0080574_RS24835 (WP_076706226.1, 160 aa)
  D-glyceraldehyde + A + H2O = (R)-glycerate + AH2 + H(+)
- GckA, Glycerate 2-kinase (COG2379; EC 2.7.1.165): Ga0080574_RS20995 (WP_076704069.1, 423 aa)
  (R)-glycerate + ATP = (2R)-2-phosphoglycerate + ADP + H(+)
Not found in this genome: GntK (COG3265), GarK (COG1929)
